Lyases: carbon-oxygen lyases (EC 4.2) in the metabolic network rhea_STAA8 of Staphylococcus aureus (strain NCTC 8325 / PS 47)

- imidazoleglycerol-phosphate dehydratase: D-erythro-1-(imidazol-4-yl)glycerol 3-phosphate <=> 3-(imidazol-4-yl)-2-oxopropyl phosphate + H2O [generic compartment 1]. Genes: hisB. EC 4.2.1.19
- porphobilinogen synthase: H(+) + porphobilinogen + 2 H2O <=> 2 5-aminolevulinate [generic compartment 1]. Genes: SAOUHSC_01772. EC 4.2.1.24
- 3-isopropylmalate dehydratase: (2S)-2-isopropylmalate <=> (2R,3S)-3-isopropylmalate [generic compartment 1]. Genes: SAOUHSC_02287 or leuD. EC 4.2.1.33
- ADP-dependent NAD(P)H-hydrate dehydratase: ADP + (6S)-NADHX <=> NADH + AMP + H(+) + phosphate [generic compartment 1]. Genes: SAOUHSC_00007. EC 4.2.1.136
- ADP-dependent NAD(P)H-hydrate dehydratase: ADP + (6S)-NADPHX <=> AMP + NADPH + H(+) + phosphate [generic compartment 1]. Genes: SAOUHSC_00007. EC 4.2.1.136
- 3-dehydroquinate synthase: 7-phospho-2-dehydro-3-deoxy-D-arabino-heptonate <=> 3-dehydroquinate + phosphate [generic compartment 1]. Genes: aroB. EC 4.2.3.4
- 3-dehydroquinate dehydratase: 3-dehydroshikimate + H2O <=> 3-dehydroquinate [generic compartment 1]. Genes: SAOUHSC_00832. EC 4.2.1.10
- 3-hydroxyacyl-[acyl-carrier-protein] dehydratase: a (2E)-enoyl-[ACP] + H2O <=> a (3R)-hydroxyacyl-[ACP] [generic compartment 1]. Genes: fabZ. EC 4.2.1.59
- tryptophan synthase: L-tryptophan + D-glyceraldehyde 3-phosphate + H2O <=> (1S,2R)-1-C-(indol-3-yl)glycerol 3-phosphate + L-serine [generic compartment 1]. Genes: trpA or SAOUHSC_01371. EC 4.2.1.20
- N-acetylmuramic acid 6-phosphate etherase: N-acetyl-beta-D-muramate 6-phosphate + H2O <=> N-acetyl-beta-D-glucosamine 6-phosphate + (R)-lactate [generic compartment 1]. Genes: murQ. EC 4.2.1.126
- dihydroxy-acid dehydratase: (2R,3R)-2,3-dihydroxy-3-methylpentanoate <=> (S)-3-methyl-2-oxopentanoate + H2O [generic compartment 1]. Genes: SAOUHSC_02281. EC 4.2.1.9
- chorismate synthase: 5-O-(1-carboxyvinyl)-3-phosphoshikimate <=> chorismate + phosphate [generic compartment 1]. Genes: SAOUHSC_01483. EC 4.2.3.5
- dihydroxy-acid dehydratase: 3-methyl-2-oxobutanoate + H2O <=> (2R)-2,3-dihydroxy-3-methylbutanoate [generic compartment 1]. Genes: SAOUHSC_02281. EC 4.2.1.9
- phosphopyruvate hydratase: (2R)-2-phosphoglycerate <=> phosphoenolpyruvate + H2O [generic compartment 1]. Genes: eno. EC 4.2.1.11
